Alternate Carbon Metabolism in Helicobacter muridarum ST1
Subsystem of EMBL GEMs Helicobacter muridarum ST1, a genome-scale metabolic model of Helicobacter muridarum ST1. It holds 30 reactions and 16 genes.
The model file names no subsystems; reactions are grouped by the subsystem or pathway that their identifiers have in BiGG, VMH, KEGG or MetaCyc, so a group may be only a fragment of its pathway.

- D-Ribulose 5-phosphate ⇌ D-Arabinose 5-phosphate in the cytosol. Arabinose-5-phosphate isomerase (EC 5.3.1.13), encoded by WP_034559466.1.
- Acetoacetate + Acetyl-CoA → Acetoacetyl-CoA + Acetate in the cytosol. Acetyl-CoA:acetoacetyl-CoA transferase (EC 2.8.3.8), encoded by WP_034558697.1 and WP_034558699.1.
- D-Glyceraldehyde + H+ + NADH ⇌ Glycerol + NAD+ in the cytosol. Alcohol dehydrogenase (glycerol) (EC 1.1.1.72), encoded by WP_034558601.1.
- NAD+ + Butanol ⇌ Butanal + H+ + NADH in the cytosol. Alcohol dehydrogenase (butanol) (EC 1.1.1, 1.1.1.-), encoded by WP_034558601.1.
- Butanal + H2O + Ferredoxin (oxidized form 4:2) ⇌ Butyrate (n-C4:0) + 3 H+ + Ferredoxin (reduced form 4:2) in the cytosol. Butyraldehyde:ferredoxin oxidoreductase, no gene assigned.
- Acetyl-CoA + Butyrate (n-C4:0) → Acetate + Butanoyl-CoA in the cytosol. Acetyl-CoA:butyrate-CoA transferase (EC 2.8.3.8), encoded by WP_034558697.1 and WP_034558699.1.
- Butanoyl-CoA + FAD + H2O + NAD+ → Acetoacetyl-CoA + FADH2 + H+ + NADH in the cytosol. Fatty acid oxidation (Butanoyl-CoA ), no gene assigned.
- Acetaldehyde + H2O + NAD+ → Acetate + 2 H+ + NADH in the cytosol. Aldehyde dehydrogenase (acetaldehyde, NAD) (EC 1.2.1.5), encoded by WP_034558493.1.
- Acetaldehyde + H2O + NADP+ → Acetate + 2 H+ + NADPH in the cytosol. Aldehyde dehydrogenase (acetaldehyde, NADP) (EC 1.2.1.5), encoded by WP_034558493.1.
- N-Acetyl-D-mannosamine + ATP → N-Acetyl-D-mannosamine 6-phosphate + ADP + H+ in the cytosol. N-acetyl-D-mannosamine kinase (EC 2.7.1.60), no gene assigned.
- N-Acetyl-D-mannosamine 6-phosphate ⇌ N-Acetyl-D-glucosamine 6-phosphate in the cytosol. N-acetylmannosamine 6-phosphate epimerase (EC 5.1.3.9), no gene assigned.
- N-Acetyl-D-glucosamine 6-phosphate + H2O → Acetate + D-Glucosamine 6-phosphate in the cytosol. N-acetylglucosamine-6-phosphate deacetylase (EC 3.5.1.25), no gene assigned.
- D Arabinose ⇌ D-Ribulose in the cytosol. L-fucose isomerase (EC 5.3.1.3), encoded by WP_034559672.1.
- ATP + D-Fructose 1-phosphate → ADP + D-Fructose 1,6-bisphosphate + H+ in the cytosol. Fructose-1-phosphate kinase (EC 2.7.1.56), no gene assigned.
- Glycerol 3-phosphate + NADP+ ⇌ Dihydroxyacetone phosphate + H+ + NADPH in the cytosol. Glycerol-3-phosphate dehydrogenase (NADP) (EC 1.1.1.94), encoded by WP_034557886.1.
- ATP + D-Galactose ⇌ ADP + Alpha-D-Galactose 1-phosphate + H+ in the cytosol. Galactokinase (EC 2.7.1.6), no gene assigned.
- Acetyl-CoA + Hexanoate (n-C6:0) → Acetate + Hexanoyl-CoA (n-C6:0CoA) in the cytosol. Acetyl-CoA:hexanoate-CoA transferase (EC 2.8.3.8), encoded by WP_034558697.1 and WP_034558699.1.
- Myo-Inositol + NADP+ ⇌ H+ + NADPH + 2-Inosose in the cytosol. Ketoinositol reductase, no gene assigned.
- H2O + L-Lactaldehyde + NAD+ → 2 H+ + L-Lactate + NADH in the cytosol. Lactaldehyde dehydrogenase (EC 1.2.1.22), encoded by WP_034558493.1.
- H2O + Oxaloacetate + Propanoyl-CoA → 2-Methylcitrate + CoA + H+ in the cytosol. 2-methylcitrate synthase (EC 2.3.3.5), encoded by WP_034559722.1.
- 2-Methylcitrate → Cis-2-Methylaconitate + H2O in the cytosol. 2-methylcitrate dehydratase (EC 4.2.1.79), encoded by WP_034557111.1.
- Cis-2-Methylaconitate + H2O ⇌ Methylisocitrate in the cytosol. 2-methylisocitrate dehydratase (EC 4.2.1.99), no gene assigned.
- Methylisocitrate ⇌ Pyruvate + Succinate in the cytosol. Methylisocitrate lyase (EC 4.1.3.30), encoded by WP_034559720.1.
- 2-Phosphoglycolate + H2O → Glycolate + Phosphate in the cytosol. Phosphoglycolate phosphatase (EC 3.1.3.18), encoded by WP_034558731.1.
- D-Glucose 1-phosphate ⇌ D-Glucose 6-phosphate in the cytosol. Phosphoglucomutase (EC 5.4.2.5), no gene assigned.
- D-Mannose 1-phosphate ⇌ D-Mannose 6-phosphate in the cytosol. Phosphomannomutase (EC 5.4.2.8), encoded by WP_034557894.1.
- D-Mannose 6-phosphate ⇌ D-Fructose 6-phosphate in the cytosol. Mannose-6-phosphate isomerase (EC 5.3.1.8), encoded by WP_034558450.1.
- (S)-Propane-1,2-diol → H2O + Propanal in the cytosol. Propanediol dehydratase (EC 4.2.1.28), no gene assigned.
- H2O + NADP+ + Propanal → 2 H+ + NADPH + Propionate (n-C3:0) in the cytosol. Aldehyde dehydrogenase (propanal, NADP), encoded by WP_034558493.1.
- UDPglucose ⇌ UDPgalactose in the cytosol. UDPglucose 4-epimerase (EC 5.1.3.2), encoded by WP_034557926.1 or WP_034558332.1 or WP_052089440.1.

Genes: WP_034559466.1, WP_034558697.1, WP_034558699.1, WP_034558601.1, WP_034558493.1, WP_034559672.1, WP_034557886.1, WP_034558450.1, WP_034557111.1, WP_034559720.1, WP_034559722.1, WP_034558731.1, WP_034557894.1, WP_034557926.1, WP_034558332.1, WP_052089440.1